Fatty acid biosynthesis in Pseudonocardia autotrophica

Class: Lipid metabolism. Proteins placed by automatic annotation (unreviewed entries).

Member: beta-ketoacyl-[acyl-carrier-protein] synthase III (EC 2.3.1.180). Genes: fabH_2 (BG845_05132, A0A1Y2MNP3)
  malonyl-[ACP] + acetyl-CoA + H(+) = 3-oxobutanoyl-[ACP] + CO2 + CoA [RHEA:12080]
Member: beta-ketoacyl-[acyl-carrier-protein] synthase I (EC 2.3.1.41); beta-ketoacyl-[acyl-carrier-protein] synthase II (EC 2.3.1.179). Genes: kasB (BG845_05130, A0A1Y2MQS9)
  a fatty acyl-[ACP] + malonyl-[ACP] + H(+) = a 3-oxoacyl-[ACP] + holo-[ACP] + CO2 [RHEA:22836]
  (9Z)-hexadecenoyl-[ACP] + malonyl-[ACP] + H(+) = 3-oxo-(11Z)-octadecenoyl-[ACP] + holo-[ACP] + CO2 [RHEA:55040]
Other members. Genes: acpM (BG845_05131, A0A1Y2MPE8), accB (BG845_00674, A0A1Y2N6I1)
